Organism: Pediococcus argentinicus. Proteins placed by automatic annotation (unreviewed entries).

Member: beta-ketoacyl-[acyl-carrier-protein] synthase III (EC 2.3.1.180). Genes: fabH (IV88_GL001736, A0A0R2NI54), fabH (IV88_GL001571, A0A0R2NN41)
  malonyl-[ACP] + acetyl-CoA + H(+) = 3-oxobutanoyl-[ACP] + CO2 + CoA [RHEA:12080]
Member: beta-ketoacyl-[acyl-carrier-protein] synthase I (EC 2.3.1.41); beta-ketoacyl-[acyl-carrier-protein] synthase II (EC 2.3.1.179). Genes: IV88_GL001740 (A0A0R2NKX5)
  a fatty acyl-[ACP] + malonyl-[ACP] + H(+) = a 3-oxoacyl-[ACP] + holo-[ACP] + CO2 [RHEA:22836]
  (9Z)-hexadecenoyl-[ACP] + malonyl-[ACP] + H(+) = 3-oxo-(11Z)-octadecenoyl-[ACP] + holo-[ACP] + CO2 [RHEA:55040]
Other members. Genes: acpP (IV88_GL000388, A0A0R2NH90), acpP (IV88_GL001737, A0A0R2NI59), IV88_GL001741 (A0A0R2NNS6)

Pathway: fatty acid biosynthesis (lipid metabolism) in Pediococcus argentinicus.
